Chorismate biosynthesis in Boudabousia liubingyangii

Class: Metabolic intermediate biosynthesis. Proteins placed by automatic annotation (unreviewed entries).

Sub-pathway: chorismate from D-erythrose 4-phosphate and phosphoenolpyruvate
Step 1 of 7: 3-deoxy-7-phosphoheptulonate synthase (EC 2.5.1.54). Genes: BSR29_08300 (A0A1Q5PJA4)
  D-erythrose 4-phosphate + phosphoenolpyruvate + H2O = 7-phospho-2-dehydro-3-deoxy-D-arabino-heptonate + phosphate [RHEA:14717]
Step 2 of 7: 3-dehydroquinate synthase (EC 4.2.3.4); shikimate kinase (EC 2.7.1.71). Genes: aroK (BSR29_04535, A0A1Q5PP43)
  7-phospho-2-dehydro-3-deoxy-D-arabino-heptonate = 3-dehydroquinate + phosphate [RHEA:21968]
  shikimate + ATP = 3-phosphoshikimate + ADP + H(+) [RHEA:13121]
Step 6 of 7: 3-phosphoshikimate 1-carboxyvinyltransferase (EC 2.5.1.19). Genes: BSR29_06530 (A0A1Q5PKU9)
  3-phosphoshikimate + phosphoenolpyruvate = 5-O-(1-carboxyvinyl)-3-phosphoshikimate + phosphate [RHEA:21256]
Step 7 of 7: chorismate synthase (EC 4.2.3.5). Genes: aroC (BSR29_04530, A0A1Q5PNH3)
  5-O-(1-carboxyvinyl)-3-phosphoshikimate = chorismate + phosphate [RHEA:21020]
